Galactose metabolism in Pseudocercospora eumusae

Class: Carbohydrate metabolism. Proteins placed by automatic annotation (unreviewed entries).

Member: galactokinase (EC 2.7.1.6). Genes: AC578_7539 (A0A139HRR4)
  alpha-D-galactose + ATP = alpha-D-galactose 1-phosphate + ADP + H(+) [RHEA:13553]
Member: UDP-glucose--hexose-1-phosphate uridylyltransferase (EC 2.7.7.12). Genes: AC578_4304 (A0A139H886)
  alpha-D-galactose 1-phosphate + UDP-alpha-D-glucose = alpha-D-glucose 1-phosphate + UDP-alpha-D-galactose [RHEA:13989]
Member: UDP-glucose 4-epimerase (EC 5.1.3.2). Genes: AC578_2004 (A0A139HH51)
  UDP-alpha-D-glucose = UDP-alpha-D-galactose [RHEA:22168]
